Folate biosynthesis in Fibrobacter succinogenes sub succinogenes S85

Genome GCF_000024665.1 (Other_Bacteria); 7 of 9 orthologous groups present.

- FolE, GTP cyclohydrolase I (COG0302; EC 3.5.4.16): FISUC_RS07570 (WP_015732037.1, 189 aa)
  GTP + H2O = 7,8-dihydroneopterin 3'-triphosphate + formate + H(+)
- NIF3, GTP cyclohydrolase II (COG0327; EC 3.5.4.16): FISUC_RS13995 (WP_014544906.1, 254 aa)
  GTP + H2O = 7,8-dihydroneopterin 3'-triphosphate + formate + H(+)
- FolB, Dihydroneopterin aldolase (COG1539; EC 4.1.2.25): FISUC_RS01910 (WP_233138444.1, 122 aa)
  7,8-dihydroneopterin = 6-hydroxymethyl-7,8-dihydropterin + glycolaldehyde
- FolK, 7,8-dihydro-6-hydroxymethylpterin-pyrophosphokinase (COG0801; EC 2.7.6.3): FISUC_RS12225 (WP_014547047.1, 169 aa)
  6-hydroxymethyl-7,8-dihydropterin + ATP = (7,8-dihydropterin-6-yl)methyl diphosphate + AMP + H(+)
- FolP, Dihydropteroate synthase (COG0294; EC 2.5.1.15): FISUC_RS13955 (WP_248656792.1, 275 aa)
  (7,8-dihydropterin-6-yl)methyl diphosphate + 4-aminobenzoate = 7,8-dihydropteroate + diphosphate
- FolC, Folylpolyglutamate synthase/Dihydrofolate synthase (COG0285; EC 6.3.2.12;EC 6.3.2.17): FISUC_RS01025 (WP_012820046.1, 429 aa)
  7,8-dihydropteroate + L-glutamate + ATP = 7,8-dihydrofolate + ADP + phosphate + H(+); (6S)-5,6,7,8-tetrahydrofolyl-(gamma-L-Glu)(n) + L-glutamate + ATP = (6S)-5,6,7,8-tetrahydrofolyl-(gamma-L-Glu)(n+1) + ADP + phosphate + H(+)
- FolA, Dihydrofolate reductase (COG0262; EC 1.5.1.3): FISUC_RS00100 (WP_012819865.1, 163 aa)
  (6S)-5,6,7,8-tetrahydrofolate + NADP(+) = 7,8-dihydrofolate + NADPH + H(+)
Not found in this genome: FolE2 (COG1469), PhoA (COG1785)
